Glycerophospholipid metabolism in Faecalitalea cylindroides

Class: Membrane lipid metabolism. Proteins placed by automatic annotation (unreviewed entries).

Member: glycerol-3-phosphate dehydrogenase [NAD(P)(+)] (EC 1.1.1.94); glycerol-3-phosphate dehydrogenase (NAD(+)) (EC 1.1.1.8). Genes: gpsA (B5F14_02850, A0A1Y4LY79)
  sn-glycerol 3-phosphate + NAD(+) = dihydroxyacetone phosphate + NADH + H(+) [RHEA:11092]
  sn-glycerol 3-phosphate + NADP(+) = dihydroxyacetone phosphate + NADPH + H(+) [RHEA:11096]
